L-tryptophan degradation via kynurenine pathway in Xylaria flabelliformis

Class: Amino-acid degradation. Proteins placed by automatic annotation (unreviewed entries).

Sub-pathway: L-kynurenine from L-tryptophan
Step 2 of 2: arylformamidase (EC 3.5.1.9). Genes: FHL15_002895 (A0A553I7J3)
  N-formyl-L-kynurenine + H2O = L-kynurenine + formate + H(+) [RHEA:13009]
